Lipopolysaccharide biosynthesis in Candidatus Rhodobacter oscarellae

Class: Bacterial outer membrane biogenesis. Proteins placed by automatic annotation (unreviewed entries).

Member: 3-deoxy-8-phosphooctulonate synthase (EC 2.5.1.55). Genes: kdsA (AIOL_002592, A0A0J9E4I1)
  D-arabinose 5-phosphate + phosphoenolpyruvate + H2O = 3-deoxy-alpha-D-manno-2-octulosonate-8-phosphate + phosphate [RHEA:14053]
